Valine, leucine and isoleucine biosynthesis - Mycolicibacterium gilvum PYR-GCK
KEGG pathway mgi00290
Organism: Mycolicibacterium gilvum PYR-GCK (Prokaryotes > Bacteria > Actinomycetota > Mycolicibacterium)
Derived from the reference map by orthology, which does not show that the pathway is active here.
Class: Metabolism > Amino acid metabolism

## Valine/isoleucine biosynthesis, pyruvate => valine / 2-oxobutanoate => isoleucine (module M00019, complete in this genome)
Step 1: Pyruvate => (S)-2-Acetolactate. (S)-2-Acetolactate + CO2 <=> 2 Pyruvate (R00226, EC 2.2.1.6). Catalysed by acetolactate synthase I/II/III large subunit: Mflv_1545, Mflv_4239; acetolactate synthase I/III small subunit: Mflv_4238.
Step 2: (S)-2-Acetolactate <=> 3-Hydroxy-3-methyl-2-oxobutanoic acid (R05071, EC 1.1.1.86). Catalysed by ketol-acid reductoisomerase: Mflv_4237.
Step 3: 3-Hydroxy-3-methyl-2-oxobutanoic acid <=> (R)-2,3-Dihydroxy-3-methylbutanoate. (R)-2,3-Dihydroxy-3-methylbutanoate + NADP+ <=> 3-Hydroxy-3-methyl-2-oxobutanoic acid + NADPH + H+ (R04440, EC 1.1.1.86). Catalysed by ketol-acid reductoisomerase: Mflv_4237.
- Alternative to steps 2-3: (S)-2-Acetolactate => (R)-2,3-Dihydroxy-3-methylbutanoate. (R)-2,3-Dihydroxy-3-methylbutanoate + NADP+ <=> (S)-2-Acetolactate + NADPH + H+ (R04439, EC 1.1.1.86). Catalysed by ketol-acid reductoisomerase: Mflv_4237.
Step 4: (R)-2,3-Dihydroxy-3-methylbutanoate => 3-Methyl-2-oxobutanoic acid. (R)-2,3-Dihydroxy-3-methylbutanoate <=> 3-Methyl-2-oxobutanoic acid + H2O (R04441, EC 4.2.1.9). Catalysed by dihydroxy-acid dehydratase: Mflv_0486, Mflv_5171.
Step 5: 3-Methyl-2-oxobutanoic acid => L-Valine. L-Valine + 2-Oxoglutarate <=> 3-Methyl-2-oxobutanoic acid + L-Glutamate (R01214, EC 2.6.1.42). Catalysed by branched-chain amino acid aminotransferase: Mflv_2940.
Step 6: New starting compound: 2-Oxobutanoate => (S)-2-Aceto-2-hydroxybutanoate. Pyruvate + 2-Oxobutanoate <=> (S)-2-Aceto-2-hydroxybutanoate + CO2 (R08648, EC 2.2.1.6). Catalysed by acetolactate synthase I/II/III large subunit: Mflv_1545, Mflv_4239; acetolactate synthase I/III small subunit: Mflv_4238.
Step 7: (S)-2-Aceto-2-hydroxybutanoate <=> (R)-3-Hydroxy-3-methyl-2-oxopentanoate (R05069, EC 1.1.1.86). Catalysed by ketol-acid reductoisomerase: Mflv_4237.
Step 8: (R)-3-Hydroxy-3-methyl-2-oxopentanoate <=> (R)-2,3-Dihydroxy-3-methylpentanoate. (R)-2,3-Dihydroxy-3-methylpentanoate + NADP+ <=> (R)-3-Hydroxy-3-methyl-2-oxopentanoate + NADPH + H+ (R05068, EC 1.1.1.86). Catalysed by ketol-acid reductoisomerase: Mflv_4237.
Step 9: (R)-2,3-Dihydroxy-3-methylpentanoate => (S)-3-Methyl-2-oxopentanoic acid. (R)-2,3-Dihydroxy-3-methylpentanoate <=> (S)-3-Methyl-2-oxopentanoic acid + H2O (R05070, EC 4.2.1.9). Catalysed by dihydroxy-acid dehydratase: Mflv_0486, Mflv_5171.
Step 10: (S)-3-Methyl-2-oxopentanoic acid => L-Isoleucine. L-Isoleucine + 2-Oxoglutarate <=> (S)-3-Methyl-2-oxopentanoic acid + L-Glutamate (R02199, EC 2.6.1.42). Catalysed by branched-chain amino acid aminotransferase: Mflv_2940.

## Leucine biosynthesis, 2-oxoisovalerate => 2-oxoisocaproate (module M00432, complete in this genome)
Step 1: 3-Methyl-2-oxobutanoic acid + Acetyl-CoA => alpha-Isopropylmalate. alpha-Isopropylmalate + CoA <=> Acetyl-CoA + 3-Methyl-2-oxobutanoic acid + H2O (R01213, EC 2.3.3.13). Catalysed by 2-isopropylmalate synthase: Mflv_1293.
Step 2: alpha-Isopropylmalate <=> (2R,3S)-3-Isopropylmalate. alpha-Isopropylmalate <=> 2-Isopropylmaleate + H2O (R03968, EC 4.2.1.33). Catalysed by 3-isopropylmalate/(R)-2-methylmalate dehydratase large subunit: Mflv_4227; 3-isopropylmalate/(R)-2-methylmalate dehydratase small subunit: Mflv_4226. Then: (2R,3S)-3-Isopropylmalate <=> 2-Isopropylmaleate + H2O (R04001, EC 4.2.1.33). Catalysed by 3-isopropylmalate/(R)-2-methylmalate dehydratase large subunit: Mflv_4227; 3-isopropylmalate/(R)-2-methylmalate dehydratase small subunit: Mflv_4226.
Step 3: (2R,3S)-3-Isopropylmalate => 4-Methyl-2-oxopentanoate. (2R,3S)-3-Isopropylmalate + NAD+ <=> (2S)-2-Isopropyl-3-oxosuccinate + NADH + H+ (R04426, EC 1.1.1.85). Catalysed by 3-isopropylmalate dehydrogenase: Mflv_4233. Then: 4-Methyl-2-oxopentanoate + CO2 <=> (2S)-2-Isopropyl-3-oxosuccinate (R01652). Non-enzymatic.

## Isoleucine biosynthesis, pyruvate => 2-oxobutanoate (module M00535, partly present)
Step 1: Pyruvate => (R)-2-Methylmalate. Reaction R07399. No gene is listed for this step.
Step 2: (R)-2-Methylmalate => 2-Methylmaleate. (R)-2-Methylmalate <=> 2-Methylmaleate + H2O (R03896, EC 4.2.1.35). Catalysed by 3-isopropylmalate/(R)-2-methylmalate dehydratase large subunit: Mflv_4227; 3-isopropylmalate/(R)-2-methylmalate dehydratase small subunit: Mflv_4226.
Step 3: 2-Methylmaleate => D-erythro-3-Methylmalate. 2-Methylmaleate + H2O <=> D-erythro-3-Methylmalate (R03898, EC 4.2.1.35). Catalysed by 3-isopropylmalate/(R)-2-methylmalate dehydratase large subunit: Mflv_4227; 3-isopropylmalate/(R)-2-methylmalate dehydratase small subunit: Mflv_4226.
Step 4: D-erythro-3-Methylmalate => 2-Oxobutanoate. 2-Oxobutanoate + CO2 + NADH + H+ <=> D-erythro-3-Methylmalate + NAD+ (R00994, EC 1.1.1.85). Catalysed by 3-isopropylmalate dehydrogenase: Mflv_4233.

## Further reactions
- L-Threonine => 2-Oxobutanoate. L-Threonine <=> 2-Oxobutanoate + Ammonia (R00996, EC 4.3.1.19). Catalysed by threonine dehydratase: Mflv_3301, Mflv_3634.
- 3-Methyl-2-oxobutanoic acid <=> L-Valine. L-Valine + Pyruvate <=> 3-Methyl-2-oxobutanoic acid + L-Alanine (R01215, EC 2.6.1.66). Catalysed by alanine-synthesizing transaminase: Mflv_0279.
- L-Leucine <=> 4-Methyl-2-oxopentanoate. L-Leucine + 2-Oxoglutarate <=> 4-Methyl-2-oxopentanoate + L-Glutamate (R01090, EC 2.6.1.42). Catalysed by branched-chain amino acid aminotransferase: Mflv_2940.

## Modules complete in this genome
- Valine/isoleucine biosynthesis, pyruvate => valine / 2-oxobutanoate => isoleucine (M00019)
- Isoleucine biosynthesis, threonine => 2-oxobutanoate => isoleucine (M00570)
- Leucine biosynthesis, 2-oxoisovalerate => 2-oxoisocaproate (M00432)
